Pyridoxal 5'-phosphate biosynthesis

Organism: Cynara cardunculus var. scolymus
Source: Plant Reactome R-CCD-1119594; GO: pyridoxal 5'-phosphate biosynthetic process (GO:0042823)

Inferred computationally, by protein orthology, from the curated rice pathway; names of forms and residue numbers follow that pathway's proteins.

Part of: Cofactor biosyntheses

Steps (the source gives no order):

(1) 1-deoxy-D-xylulose-5-phosphate synthase
D-glyceraldehyde-3-phosphate + PYR -> 1-deoxy-D-xylulose 5-phosphate + CO2
Compartment: cytosol
Catalyst: 1-deoxy-D-xylulose-5-phosphate synthase, 1-deoxy-D-xylulose-5-phosphate synthase activity (EC 2.2.1.7)
Where:
  D-glyceraldehyde-3-phosphate = glyceraldehyde 3-phosphate
  PYR = pyruvate
  1-deoxy-D-xylulose-5-phosphate synthase = any of Ccrd_006587, Ccrd_025080
Leads on, in another pathway, to: 2-C-methyl-D-erythritol-4-phosphate+NADP+->1-deoxy-D-xylulose 5-phosphate+NADPH (in Methylerythritol phosphate pathway)

(2) pyridoxal 5'-phosphate synthase
PDXP + O2 -> H2O2 + PXLP
Compartment: cytosol
Catalyst: pyridoxal 5'-phosphate synthase, pyridoxamine phosphate oxidase activity (EC 1.4.3.5)
Where:
  PDXP = pyridoxine 5'-phosphate
  PXLP = pyridoxal 5'-phosphate(2-)
  pyridoxal 5'-phosphate synthase = any of Homologues of pyridoxamine 5'-phosphate oxidase family protein (LOC_OS02G05500.1), Ccrd_025436
  Homologues of pyridoxamine 5'-phosphate oxidase family protein (LOC_OS02G05500.1) = any of Ccrd_005055, Ccrd_023892, Ccrd_024547

Genes (6): Ccrd_005055, Ccrd_006587, Ccrd_023892, Ccrd_024547, Ccrd_025080, Ccrd_025436